Protein modification > S-nitrosylation > S-nitrosoglutathione reductase (GSNOR)
Schrenkiella parvula, MapMan bin assignment (PLAZA 5.0)

Identifier: 18.7.1
Parent bin: Protein modification > S-nitrosylation

Genes assigned to this bin (1):
- Sp2g08760
